Pathway: Citrate cycle (TCA cycle) - Janibacter cremeus
KEGG pathway jcr00020
Organism: Janibacter cremeus (Prokaryotes > Bacteria > Actinomycetota > Janibacter)
Genes are placed on KEGG's reference pathway by orthology. The organism may not use every step.
Only part of this genome's gene assignments is listed here.
Class: Metabolism > Carbohydrate metabolism

Citrate cycle (TCA cycle, Krebs cycle) (module M00009, complete in this genome):
(1) Acetyl-CoA + Oxaloacetate <=> Citrate. Citrate + CoA <=> Acetyl-CoA + H2O + Oxaloacetate (R00351, EC 2.3.3.1). Catalysed by citrate synthase: O9K63_14500.
(2) Citrate <=> Isocitrate. Citrate <=> cis-Aconitate + H2O (R01325, EC 4.2.1.3). Catalysed by aconitate hydratase A / 2-methylisocitrate dehydratase: acnA (O9K63_04035), O9K63_11705. Then: Isocitrate <=> cis-Aconitate + H2O (R01900, EC 4.2.1.3). Catalysed by aconitate hydratase A / 2-methylisocitrate dehydratase: acnA, O9K63_11705. Alternatively: Citrate <=> Isocitrate (R01324, EC 4.2.1.3). Catalysed by aconitate hydratase A / 2-methylisocitrate dehydratase: acnA, O9K63_11705.
(3) Isocitrate => 2-Oxoglutarate. Isocitrate + NADP+ <=> Oxalosuccinate + NADPH + H+ (R01899, EC 1.1.1.42). Catalysed by isocitrate dehydrogenase: O9K63_07995. Then: Oxalosuccinate <=> 2-Oxoglutarate + CO2 (R00268, EC 1.1.1.42). Catalysed by isocitrate dehydrogenase: O9K63_07995. Alternatively: Isocitrate + NADP+ <=> 2-Oxoglutarate + CO2 + NADPH + H+ (R00267, EC 1.1.1.42). Catalysed by isocitrate dehydrogenase: O9K63_07995.
(4) 2-Oxoglutarate + Enzyme N6-(lipoyl)lysine => [Dihydrolipoyllysine-residue succinyltransferase] S-succinyldihydrolipoyllysine. 2-Oxoglutarate + Thiamin diphosphate <=> 3-Carboxy-1-hydroxypropyl-ThPP + CO2 (R00621, EC 1.2.4.2). Catalysed by multifunctional 2-oxoglutarate metabolism enzyme: O9K63_00555. Then: 3-Carboxy-1-hydroxypropyl-ThPP + Enzyme N6-(lipoyl)lysine <=> [Dihydrolipoyllysine-residue succinyltransferase] S-succinyldihydrolipoyllysine + Thiamin diphosphate (R03316, EC 1.2.4.2). Catalysed by multifunctional 2-oxoglutarate metabolism enzyme: O9K63_00555. Alternatively: 2-Oxoglutarate + Enzyme N6-(lipoyl)lysine <=> [Dihydrolipoyllysine-residue succinyltransferase] S-succinyldihydrolipoyllysine + CO2 (R01700, EC 1.2.4.2). Catalysed by multifunctional 2-oxoglutarate metabolism enzyme: O9K63_00555.
(5) [Dihydrolipoyllysine-residue succinyltransferase] S-succinyldihydrolipoyllysine <=> Succinyl-CoA + Enzyme N6-(dihydrolipoyl)lysine. Succinyl-CoA + Enzyme N6-(dihydrolipoyl)lysine <=> CoA + [Dihydrolipoyllysine-residue succinyltransferase] S-succinyldihydrolipoyllysine (R02570, EC 2.3.1.61). Catalysed by multifunctional 2-oxoglutarate metabolism enzyme: O9K63_00555.
(6) Enzyme N6-(dihydrolipoyl)lysine <=> Enzyme N6-(lipoyl)lysine. Enzyme N6-(dihydrolipoyl)lysine + NAD+ <=> Enzyme N6-(lipoyl)lysine + NADH + H+ (R07618, EC 1.8.1.4). Catalysed by dihydrolipoyl dehydrogenase: lpdA (O9K63_03605), lpdA (O9K63_06780).
  Alternative to steps 4-5: 2-Oxoglutarate <=> Succinyl-CoA. 2 Reduced ferredoxin + Succinyl-CoA + CO2 + 2 H+ <=> 2 Oxidized ferredoxin + 2-Oxoglutarate + CoA (R01197, EC 1.2.7.11, 1.2.7.3). Catalysed by 2-oxoglutarate/2-oxoacid ferredoxin oxidoreductase subunit alpha: O9K63_15045; 2-oxoglutarate/2-oxoacid ferredoxin oxidoreductase subunit beta: O9K63_15040.
(7) Succinyl-CoA <=> Succinate. ATP + Succinate + CoA <=> ADP + Orthophosphate + Succinyl-CoA (R00405, EC 6.2.1.5). Catalysed by succinyl-CoA synthetase alpha subunit: sucD (O9K63_08080); succinyl-CoA synthetase beta subunit: sucC (O9K63_08085).
(8) Succinate <=> Fumarate. Quinone + Succinate <=> Hydroquinone + Fumarate (R02164, EC 1.3.5.1). Catalysed by succinate dehydrogenase flavoprotein subunit: O9K63_08680; succinate dehydrogenase iron-sulfur subunit: O9K63_08675; succinate dehydrogenase cytochrome b subunit: O9K63_08685.
(9) Fumarate <=> (S)-Malate. (S)-Malate <=> Fumarate + H2O (R01082, EC 4.2.1.2). Catalysed by fumarate hydratase, class II: fumC (O9K63_11135).
(10) (S)-Malate <=> Oxaloacetate. (S)-Malate + NAD+ <=> Oxaloacetate + NADH + H+ (R00342, EC 1.1.1.37). Catalysed by malate dehydrogenase: O9K63_08015.

Pyruvate oxidation, pyruvate => acetyl-CoA (module M00307, complete in this genome):
(1) Pyruvate + Thiamin diphosphate => 2-(alpha-Hydroxyethyl)thiamine diphosphate. Pyruvate + Thiamin diphosphate <=> 2-(alpha-Hydroxyethyl)thiamine diphosphate + CO2 (R00014, EC 1.2.4.1). Catalysed by pyruvate dehydrogenase E1 component: aceE (O9K63_05995).
(2) 2-(alpha-Hydroxyethyl)thiamine diphosphate + Enzyme N6-(lipoyl)lysine <=> [Dihydrolipoyllysine-residue acetyltransferase] S-acetyldihydrolipoyllysine + Thiamin diphosphate (R03270, EC 1.2.4.1). Catalysed by pyruvate dehydrogenase E1 component: aceE.
(3) [Dihydrolipoyllysine-residue acetyltransferase] S-acetyldihydrolipoyllysine <=> Acetyl-CoA + Enzyme N6-(dihydrolipoyl)lysine. Acetyl-CoA + Enzyme N6-(dihydrolipoyl)lysine <=> CoA + [Dihydrolipoyllysine-residue acetyltransferase] S-acetyldihydrolipoyllysine (R02569, EC 2.3.1.12). Catalysed by pyruvate dehydrogenase E2 component (dihydrolipoyllysine-residue acetyltransferase): sucB (O9K63_03600).
  Alternative to steps 1-3: Pyruvate => Acetyl-CoA. Pyruvate + CoA + NAD+ <=> Acetyl-CoA + CO2 + NADH + H+ (R00209, EC 1.2.1.104). Catalysed by pyruvate dehydrogenase E1 component: aceE; dihydrolipoyl dehydrogenase: lpdA; pyruvate dehydrogenase E2 component (dihydrolipoyllysine-residue acetyltransferase): sucB. Alternatively: 2 Reduced ferredoxin + Acetyl-CoA + CO2 + 2 H+ <=> 2 Oxidized ferredoxin + Pyruvate + CoA (R01196, EC 1.2.7.11). Catalysed by 2-oxoglutarate/2-oxoacid ferredoxin oxidoreductase subunit alpha: O9K63_15045; 2-oxoglutarate/2-oxoacid ferredoxin oxidoreductase subunit beta: O9K63_15040.
(4) Enzyme N6-(dihydrolipoyl)lysine <=> Enzyme N6-(lipoyl)lysine. Reaction R07618 (lpdA), as in step 6 of module M00009.

Further reactions:
  Oxaloacetate => Phosphoenolpyruvate. GTP + Oxaloacetate <=> GDP + Phosphoenolpyruvate + CO2 (R00431, EC 4.1.1.32). Catalysed by phosphoenolpyruvate carboxykinase (GTP): O9K63_09720.
  Oxaloacetate => Phosphoenolpyruvate. ITP + Oxaloacetate <=> IDP + Phosphoenolpyruvate + CO2 (R00726, EC 4.1.1.32). Catalysed by phosphoenolpyruvate carboxykinase (GTP): O9K63_09720.
  Pyruvate => Oxaloacetate. ATP + Pyruvate + HCO3- <=> ADP + Orthophosphate + Oxaloacetate (R00344, EC 6.4.1.1). Catalysed by pyruvate carboxylase: O9K63_06105.

Modules complete in this genome:
  Citrate cycle, first carbon oxidation, oxaloacetate => 2-oxoglutarate (M00010)
  Citrate cycle, second carbon oxidation, 2-oxoglutarate => oxaloacetate (M00011)
  Gluconeogenesis, oxaloacetate => fructose-6P (M00003)
  Citrate cycle (TCA cycle, Krebs cycle) (M00009)
  Pyruvate oxidation, pyruvate => acetyl-CoA (M00307)
